Lipoprotein biosynthesis (diacylglyceryl transfer) in Alteraurantiacibacter buctensis

Class: Protein modification. Proteins placed by automatic annotation (unreviewed entries).

Member: phosphatidylglycerol--prolipoprotein diacylglyceryl transferase (EC 2.5.1.145). Genes: lgt (GRI99_04220, A0A844YTG1)
  L-cysteinyl-[prolipoprotein] + a 1,2-diacyl-sn-glycero-3-phospho-(1'-sn-glycerol) = an S-1,2-diacyl-sn-glyceryl-L-cysteinyl-[prolipoprotein] + sn-glycerol 1-phosphate + H(+) [RHEA:56712]
